Methylglyoxal Metabolism in Afipia felis ATCC 53690
Subsystem of EMBL GEMs Afipia felis ATCC 53690, a genome-scale metabolic model of Afipia felis ATCC 53690. It holds 4 reactions and 8 genes.
The model file names no subsystems; reactions are grouped by the subsystem or pathway that their identifiers have in BiGG, VMH, KEGG or MetaCyc, so a group may be only a fragment of its pathway.

reaction | equation | compartment | EC | gene rule | PMID
MGSA: Methylglyoxal synthase | Dihydroxyacetone phosphate => Methylglyoxal + Phosphate | cytosol | 4.2.3.3 | none (spontaneous) | -
ALR2: Aldose reductase (methylglyoxal) | H+ + Methylglyoxal + NADPH => Acetol + NADP+ | cytosol | 1.1.1.- | WP_002715457.1 or WP_002716377.1 or WP_002716419.1 | -
LGTHL: Lactoylglutathione lyase | Reduced glutathione + Methylglyoxal => (R)-S-Lactoylglutathione | cytosol | 4.4.1.5 | WP_002715179.1 or WP_002715950.1 | -
GLYOX: Hydroxyacylglutathione hydrolase | H2O + (R)-S-Lactoylglutathione => Reduced glutathione + H+ + D-Lactate | cytosol | 3.1.2.6 | WP_002717717.1 or WP_002718178.1 or WP_002718207.1 | -